Aromatic Compounds Degradation, Toluene Pathway in Thauera aminoaromatica S2
Subsystem of EMBL GEMs Thauera aminoaromatica S2, a genome-scale metabolic model of Thauera aminoaromatica S2. It holds 24 reactions and 9 genes.
The model file names no subsystems; reactions are grouped by the subsystem or pathway that their identifiers have in BiGG, VMH, KEGG or MetaCyc, so a group may be only a fragment of its pathway.

1. Catechol 2 3 dioxygenase (CAT23DOX), EC 1.13.11.2
   O2 + Catechol → 2-Hydroxymuconate semialdehyde  (cytosol)
   Genes: WP_004265889.1

2. 2 Hydroxymuconate semialdehyde (HMSD), EC 1.2.1.85
   H2O + NAD+ + 2-Hydroxymuconate semialdehyde → 3 H+ + NADH + 2-Hydroxymuconate  (cytosol)
   Genes: WP_004265886.1

3. 4 oxalocrotonate tautomerase (4OT), EC 5.3.2.6
   2-Hydroxymuconate ⇌ 4-oxalocrotonate  (cytosol)
   Genes: WP_004265915.1

4. 4 oxalocrotonate decarboxylase (4OD)
   H+ + 4-oxalocrotonate → CO2 + 2-Oxopent-4-enoate  (cytosol)

5. 2 hydroxymuconic semi aldehyde (HMSH), EC 3.7.1.9
   H2O + 2-Hydroxymuconate semialdehyde → Formate + 2 H+ + 2-Oxopent-4-enoate  (cytosol)
   Genes: WP_004265969.1

6. Toluene monooxygenase  pWW0 (MXMO), EC 1.14.13.-
   H+ + NADH + O2 + M-Xylene → H2O + NAD+ + 3-methylbenzyl alcohol  (cytosol)

7. Benzyl alcohol dehydrogenase (3MBZALDH), EC 1.1.1.90
   NAD+ + 3-methylbenzyl alcohol → H+ + NADH + 3-Methylbenzaldehyde  (cytosol)

8. Benzaldehyde dehydrogenase (3MBZDH), EC 1.2.1.28, 1.2.1.3, 1.2.1.7
   H2O + NAD+ + 3-Methylbenzaldehyde → 2 H+ + NADH + M-toluate  (cytosol)

9. Benzoate 1 2 dioxygenase (MTOLDOX), EC 1.14.12.-
   H+ + NADH + O2 + M-toluate → NAD+ + 1,2-Dihydroxy-3-methylcyclohexa-3,5-dienecarboxylate  (cytosol)
   Genes: WP_004265897.1 and WP_004265907.1

10. 1 2 dihydrodihydroxybenzoate dehydrogenase (DH3MCHCDH), EC 1.3.1.-
   NAD+ + 1,2-Dihydroxy-3-methylcyclohexa-3,5-dienecarboxylate → CO2 + NADH + 3-Methylcatechol  (cytosol)
   Genes: WP_004265908.1

11. Catechol 2 3 dioxygenase  m xylene (3MCAT23DOX), EC 1.13.11.2
   O2 + 3-Methylcatechol → H+ + 2-Hydroxy-6-keto-2,4-heptadienoate  (cytosol)
   Genes: WP_004265889.1

12. 2 hydroxymuconic semi aldehyde  m xylene (HMSH3), EC 3.7.1.-
   H2O + 2-Hydroxy-6-keto-2,4-heptadienoate → Acetate + H+ + 2-Oxopent-4-enoate  (cytosol)
   Genes: WP_004265969.1

13. Toluene monooxygenase  pWW0 (PXMO), EC 1.14.13.-
   H+ + NADH + O2 + P-methyltoluene → H2O + NAD+ + 4-methylbenzyl alcohol  (cytosol)

14. Benzyl alcohol dehydrogenase (4MBZALDH), EC 1.1.1.90
   NAD+ + 4-methylbenzyl alcohol → H+ + NADH + P-methylbenzaldehyde  (cytosol)

15. Benzaldehyde dehydrogenase (4MBZDH), EC 1.2.1.28, 1.2.1.3, 1.2.1.7
   H2O + NAD+ + P-methylbenzaldehyde → 2 H+ + NADH + P-toluate  (cytosol)

16. Benzoate 1 2 dioxygenase (PTOLDOX), EC 1.14.12.-
   H+ + NADH + O2 + P-toluate → NAD+ + Cis-1,2-Dihydroxy-4-methylcyclohexa-3,5-diene-1-carboxylate  (cytosol)
   Genes: WP_004265897.1 and WP_004265907.1

17. 1 2 dihydrodihydroxybenzoate dehydrogenase (DH4MCHCDH), EC 1.3.1.67
   NAD+ + Cis-1,2-Dihydroxy-4-methylcyclohexa-3,5-diene-1-carboxylate → CO2 + NADH + 4-Methylcatechol  (cytosol)
   Genes: WP_004265908.1

18. Catechol 2 3 dioxygenase (4MCAT23DOX), EC 1.13.11.2
   O2 + 4-Methylcatechol → H+ + 2-Hydroxy-5-methyl-cis,cis-muconic semialdehyde  (cytosol)
   Genes: WP_004265889.1

19. 2 Hydroxymuconate semialdehyde (HMSD2), EC 1.2.1.85
   H2O + NAD+ + 2-Hydroxy-5-methyl-cis,cis-muconic semialdehyde → 2 H+ + NADH + 2-Hydroxy-5-methyl-cis,cis-muconate  (cytosol)
   Genes: WP_004265886.1

20. 4 oxalocrotonate tautomerase  pXylene (4OT2), EC 5.3.2.6
   2-Hydroxy-5-methyl-cis,cis-muconate ⇌ 2-oxo-5-methyl-cis-muconate  (cytosol)
   Genes: WP_004265915.1

21. 4 oxalocrotonate decarboxylase p xylene (4OD2), EC 4.1.1.77
   H+ + 2-oxo-5-methyl-cis-muconate → CO2 + 2-Hydroxy-cis-hex-2,4-dienoate  (cytosol)

22. 2 oxopent 4 enoate hydratase p xylene (OP4ENH2), EC 4.2.1.132
   H2O + 2-Hydroxy-cis-hex-2,4-dienoate → 4-Hydroxy-2-oxohexanoic acid  (cytosol)
   Genes: WP_004265883.1

23. 4-hydroxy-2-oxopentanoate aldolase(p-xylene) (HOPNTAL2), EC 4.1.3.43
   4-Hydroxy-2-oxohexanoic acid → Propanal + Pyruvate  (cytosol)
   Genes: WP_004265916.1

24. 2 hydroxymuconic semi aldehyde  p xylene (HMSH2), EC 3.7.1.9
   H2O + 2-Hydroxy-5-methyl-cis,cis-muconic semialdehyde → Formate + H+ + 2-Hydroxy-cis-hex-2,4-dienoate  (cytosol)
   Genes: WP_004265969.1

Genes: WP_004265889.1, WP_004265915.1, WP_004265908.1, WP_004265886.1, WP_004265969.1, WP_004265916.1, WP_004265897.1, WP_004265907.1, WP_004265883.1